Organism: Rattus norvegicus

Ligands in cell-cell communication lists:
- C3 (Complement C3): listed by ConnectomeDB2025; inferred from the human pair; PMID 4062888
- Ccn1 (CCN family member 1): listed by ConnectomeDB2025; inferred from the human pair; PMID 12036876, 12736251
- Ccn2 (CCN family member 2): listed by ConnectomeDB2025; inferred from the human pair; PMID 12036876, 12736251
- Cd40lg (CD40 ligand): listed by ConnectomeDB2025; inferred from the human pair; PMID 17372166, 22461623
- Cfh: listed by ConnectomeDB2025; inferred from the human pair; PMID 9558116
- Edil3: listed by ConnectomeDB2025; inferred from the human pair; PMID 22447028
- F10 (Coagulation factor X): listed by ConnectomeDB2025; inferred from the human pair; PMID 2835359
- F11r (Junctional adhesion molecule A): listed by ConnectomeDB2025; inferred from the human pair; PMID 11812992, 15528364
- Fcer2: listed by ConnectomeDB2025; inferred from the human pair; PMID 7621072
- Fga (Fibrinogen alpha chain): listed by ConnectomeDB2025; inferred from the human pair; PMID 11588042, 1671533
- Fgg (Fibrinogen gamma chain): listed by ConnectomeDB2025; inferred from the human pair; PMID 16601240
- Gp1ba: listed by ConnectomeDB2025; inferred from the human pair; PMID 14530377
- Hp (Haptoglobin): listed by ConnectomeDB2025; inferred from the human pair; PMID 8786317
- Icam1 (Intercellular adhesion molecule 1): listed by ConnectomeDB2025; inferred from the human pair; PMID 11353828, 14507735, 15728350, 16252253, 22996336, 9780171
- Icam2: listed by ConnectomeDB2025; inferred from the human pair; PMID 11353828, 15728350, 9786897
- Icam4: listed by ConnectomeDB2025; inferred from the human pair; PMID 10846180, 15355350, 16985175
- Icam5 (Intercellular adhesion molecule 5): listed by ConnectomeDB2025; inferred from the human pair; PMID 10741396, 8995416
- Isg15: listed by ConnectomeDB2025; inferred from the human pair; PMID 29100055
- Jam3 (Junctional adhesion molecule C): listed by ConnectomeDB2025; inferred from the human pair; PMID 12208882, 16093349
- Kng2l1: listed by ConnectomeDB2025; inferred from the human pair; PMID 10845911
- Ptn (Pleiotrophin): listed by ConnectomeDB2025; inferred from the human pair; PMID 28939773
- Spon2 (Spondin-2): listed by ConnectomeDB2025; inferred from the human pair; PMID 16105980
- Thy1 (Thy-1 membrane glycoprotein): listed by ConnectomeDB2025; inferred from the human pair; PMID 15004192, 15850796
- Vcam1 (Vascular cell adhesion protein 1): listed by ConnectomeDB2025; inferred from the human pair; PMID 10438935

Receptor: Itgb2